AMP biosynthesis via de novo pathway in Mucor saturninus

Class: Purine metabolism. Proteins placed by automatic annotation (unreviewed entries).

Sub-pathway: AMP from IMP
Step 1 of 2: adenylosuccinate synthase (EC 6.3.4.4). Genes: INT47_000871 (A0A8H7RPI3)
  IMP + L-aspartate + GTP = N(6)-(1,2-dicarboxyethyl)-AMP + GDP + phosphate + 2 H(+) [RHEA:15753]
Step 2 of 2: adenylosuccinate lyase (EC 4.3.2.2). Genes: INT47_004770 (A0A8H7UXW7)
  N(6)-(1,2-dicarboxyethyl)-AMP = fumarate + AMP [RHEA:16853]
  (2S)-2-[5-amino-1-(5-phospho-beta-D-ribosyl)imidazole-4-carboxamido]succinate = 5-amino-1-(5-phospho-beta-D-ribosyl)imidazole-4-carboxamide + fumarate [RHEA:23920]
